Candida_intermedia (sint-GEM): RNA degradation
Organism: Sungouiella intermedia
3 reactions and 3 genes.

1. enolase, EC 4.2.1.11
   2-phospho-D-glyceric acid <=> H2O + phosphoenolpyruvate  (cytoplasm)
   Genes: YPL281C [Candida_intermedia@Seq_118] or Candida_intermedia@Seq_1398 or YPL281C [Candida_intermedia@Seq_766]
   Evidence: PMID 7520111

2. phosphofructokinase, EC 2.7.1.11
   ATP + D-fructose 6-phosphate => ADP + D-fructose 1,6-bisphosphate + H+  (cytoplasm)
   Genes: YGR240C [Candida_intermedia@Seq_1807] or YGR240C [Candida_intermedia@Seq_4965]
   Evidence: PMID 3007939

3. phosphofructokinase (s7p), EC 2.7.1.11
   ATP + sedoheptulose 7-phosphate => ADP + H+ + sedoheptulose 1,7-bisphosphate  (cytoplasm)
   Genes: YGR240C [Candida_intermedia@Seq_1807] or YGR240C [Candida_intermedia@Seq_4965]